Reactions with no subsystem in Roseovarius tolerans DSM 11457
Subsystem of EMBL GEMs Roseovarius tolerans DSM 11457, a genome-scale metabolic model of Roseovarius tolerans DSM 11457. It holds 14 reactions and 11 genes.

1. Alcohol dehydrogenase (propanol) (ALCD3), EC 1.1.1.202
   NAD+ + 1-Propanol <=> H+ + NADH + Propanal  (cytosol)
   Genes: WP_074784329.1

2. Arsenate reductase (thioredoxin) (ASR2), EC 1.20.4.4
   Arsenate + Reduced thioredoxin => Arsenite + H2O + Oxidized thioredoxin  (cytosol)
   Genes: WP_074785509.1

3. Cystathionine b synthase (CYSTS_2)
   L-Homocysteine + L-Serine => H2O + L Cystathionine  (cytosol)

4. Cystathionine g lyase (CYSTGL_1)
   H2O + L Cystathionine => 2-Oxobutanoate + L-Cysteine + Ammonium  (cytosol)
   Genes: WP_074784943.1

5. SCYSSL (SCYSSL_1)
   2 Reduced glutathione + S-Sulfo-L-cysteine <=> L-Cysteine + Oxidized glutathione + H+ + Sulfite  (cytosol)

6. Biomass reaction (Growth)
   0.000215957 10-Formyltetrahydrofolate + 0.497466 L-Alanine + 0.000215957 S-Adenosyl-L-methionine + 0.286451 L-Arginine + 0.233442 L-Asparagine + 0.233442 L-Aspartate + 52.4155 ATP + 0.00504062 Calcium + 0.00504062 Chloride + 0.000557809 CoA + 9.68419e-05 Co2+ + 0.129292 CTP + 0.000686609 Cu2+ + 0.0886878 L-Cysteine + 0.0253397 DATP + 0.0261638 DCTP + 0.0261638 DGTP + 0.0253397 DTTP + 0.000215957 FAD + 0.00650293 Fe2+ + 0.00756142 Fe3+ + 0.254849 L-Glutamine + 0.254849 L-Glutamate + 0.59329 Glycine + 0.208303 GTP + 47.0666 H2O + 0.0917461 L-Histidine + 0.281354 L-Isoleucine + 0.189029 Potassium + 0.436303 L-Leucine + 0.332324 L-Lysine + 0.148832 L-Methionine + 0.00840103 Magnesium + 0.000215957 5,10-Methylenetetrahydrofolate + 0.000669178 Mn2+ + 9.68419e-05 Menaquinol 8 + 0.00177318 NAD+ + 0.000432883 NADP+ + 0.179414 L-Phenylalanine + 0.214074 L-Proline + 0.000215957 Pyridoxal 5'-phosphate + 0.000215957 Riboflavin + 0.208977 L-Serine + 0.004201 Sulfate + 0.000215957 5,6,7,8-Tetrahydrofolate + 0.000215957 Thiamine diphosphate + 0.245675 L-Threonine + 0.0550478 L-Tryptophan + 0.133541 L-Tyrosine + 0.0968419 Undecaprenyl-diphospho-N-acetylmuramoyl-(N-acetylglucosamine)-L-ala-D-glu-meso-2,6-diaminopimeloyl-D-ala-D-ala + 0.139553 UTP + 0.409798 L-Valine + 0.000330231 Zinc => 52.2462 ADP + 52.2462 H+ + 52.242 Phosphate + 0.749462 Diphosphate  (cytosol)

7. 3 hydroxyacyl CoA dehydratase  3 hydroxydodecanoyl CoA (ECOAH5_2)
   (S)-3-Hydroxydodecanoyl-CoA <=> H2O + Trans Dodec 2 enoyl CoA  (cytosol)
   Genes: WP_074784296.1 or WP_074785960.1

8. Glutaredoxin reductase (GRXR), EC 1.8.4.2
   Glutaredoxin (oxidized) + 2 Reduced glutathione => Glutaredoxin (reduced) + Oxidized glutathione  (cytosol)
   Genes: WP_050663807.1

9. 3 hydroxyacyl CoA dehydrogenase  acetoacetyl CoA (HACD1_2)
   Acetoacetyl-CoA + H+ + NADH <=> NAD+ + S 3 Hydroxybutyryl CoA  (cytosol)
   Genes: WP_074785444.1

10. 3 hydroxyacyl CoA dehydratase  3 hydroxybutanoyl CoA (ECOAH1_2)
   S 3 Hydroxybutyryl CoA <=> Crotonoyl-CoA + H2O  (cytosol)
   Genes: WP_074784296.1 or WP_074785960.1

11. 3-ketoacyl-CoA thiolase (KAT2), EC 2.3.1.9
   3-Oxohexanoyl-CoA + CoA => Acetyl-CoA + Butanoyl-CoA  (cytosol)
   Genes: WP_074785267.1

12. Hydroxymethylglutaryl CoA synthase (ir) (HMGCOASi), EC 2.3.3.10
   Acetoacetyl-CoA + Acetyl-CoA + H2O => CoA + H+ + Hydroxymethylglutaryl CoA  (cytosol)

13. NADH oxidase (NOX), EC 1.6.3.3
   H+ + NADH + O2 => Hydrogen peroxide + NAD+  (cytosol)
   Genes: WP_074785755.1 and WP_074786032.1

14. Phosphoglycerate kinase (PGK_1)
   3-Phospho-D-glyceroyl phosphate + ADP <=> 3-Phospho-D-glycerate + ATP  (cytosol)
   Genes: WP_074784934.1